Pathway: Folate biosynthesis - Pandoraea pulmonicola
KEGG pathway ppul00790
Organism: Pandoraea pulmonicola (Prokaryotes > Bacteria > Betaproteobacteria > Pandoraea)
Derived from the reference map by orthology, which does not show that the pathway is active here.
Class: Metabolism > Metabolism of cofactors and vitamins

Tetrahydrofolate biosynthesis, GTP => THF (module M00126, complete in this genome)
1. GTP => Formamidopyrimidine nucleoside triphosphate. GTP + H2O <=> Formamidopyrimidine nucleoside triphosphate (R00428, EC 3.5.4.16). Catalysed by GTP cyclohydrolase IA: RO07_24225; GTP cyclohydrolase IB: RO07_24530.
2. Formamidopyrimidine nucleoside triphosphate => 2,5-Diaminopyrimidine nucleoside triphosphate. Formamidopyrimidine nucleoside triphosphate + H2O <=> 2,5-Diaminopyrimidine nucleoside triphosphate + Formate (R05046, EC 3.5.4.16). Catalysed by GTP cyclohydrolase IA: RO07_24225; GTP cyclohydrolase IB: RO07_24530.
3. 2,5-Diaminopyrimidine nucleoside triphosphate <=> 2,5-Diamino-6-(5'-triphosphoryl-3',4'-trihydroxy-2'-oxopentyl)-amino-4-oxopyrimidine (R05048, EC 3.5.4.16). Catalysed by GTP cyclohydrolase IA: RO07_24225; GTP cyclohydrolase IB: RO07_24530.
4. 2,5-Diamino-6-(5'-triphosphoryl-3',4'-trihydroxy-2'-oxopentyl)-amino-4-oxopyrimidine => 7,8-Dihydroneopterin 3'-triphosphate. 7,8-Dihydroneopterin 3'-triphosphate + H2O <=> 2,5-Diamino-6-(5'-triphosphoryl-3',4'-trihydroxy-2'-oxopentyl)-amino-4-oxopyrimidine (R04639, EC 3.5.4.16). Catalysed by GTP cyclohydrolase IA: RO07_24225; GTP cyclohydrolase IB: RO07_24530.
5. 7,8-Dihydroneopterin 3'-triphosphate => Dihydroneopterin phosphate. 7,8-Dihydroneopterin 3'-triphosphate + H2O <=> Dihydroneopterin phosphate + Diphosphate (R04638, EC 3.6.1.67). Catalysed by dihydroneopterin triphosphate diphosphatase: RO07_12625.
6. Dihydroneopterin phosphate => 7,8-Dihydroneopterin. Reaction R04621. No gene is listed for this step.
7. 7,8-Dihydroneopterin => 6-(Hydroxymethyl)-7,8-dihydropterin. 7,8-Dihydroneopterin <=> Glycolaldehyde + 6-(Hydroxymethyl)-7,8-dihydropterin (R03504, EC 4.1.2.25). Catalysed by 7,8-dihydroneopterin aldolase/epimerase/oxygenase: RO07_09940.
8. 6-(Hydroxymethyl)-7,8-dihydropterin => 6-Hydroxymethyl-7,8-dihydropterin diphosphate. ATP + 6-(Hydroxymethyl)-7,8-dihydropterin <=> AMP + 6-Hydroxymethyl-7,8-dihydropterin diphosphate (R03503, EC 2.7.6.3). Catalysed by 2-amino-4-hydroxy-6-hydroxymethyldihydropteridine diphosphokinase: RO07_03455.
9. From the product of step 7: 6-(Hydroxymethyl)-7,8-dihydropterin => Dihydropteroate. 6-(Hydroxymethyl)-7,8-dihydropterin + 4-Aminobenzoate <=> Dihydropteroate + H2O (R03066, EC 2.5.1.15). Catalysed by dihydropteroate synthase: RO07_00120.
10. From the product of step 8: 6-Hydroxymethyl-7,8-dihydropterin diphosphate => Dihydropteroate. 6-Hydroxymethyl-7,8-dihydropterin diphosphate + 4-Aminobenzoate <=> Diphosphate + Dihydropteroate (R03067, EC 2.5.1.15). Catalysed by dihydropteroate synthase: RO07_00120.
11. Dihydropteroate => Dihydrofolate. ATP + Dihydropteroate + L-Glutamate <=> ADP + Orthophosphate + Dihydrofolate (R02237, EC 6.3.2.12, 6.3.2.17). Catalysed by dihydrofolate synthase / folylpolyglutamate synthase: RO07_18275.
12. Dihydrofolate <=> Tetrahydrofolate. Tetrahydrofolate + NAD+ <=> Dihydrofolate + NADH + H+ (R00936, EC 1.5.1.3). Catalysed by dihydrofolate reductase: RO07_17415. Alternatively: Tetrahydrofolate + NADP+ <=> Dihydrofolate + NADPH + H+ (R00939, EC 1.5.1.3). Catalysed by dihydrofolate reductase: RO07_17415.

PreQ1 biosynthesis, GTP => 7-Aminomethyl-7-deazaguanine (module M00988, complete in this genome)
1. GTP => Formamidopyrimidine nucleoside triphosphate. Reaction R00428 (RO07_24225, RO07_24530), as in step 1 of module M00126.
2. Formamidopyrimidine nucleoside triphosphate => 2,5-Diaminopyrimidine nucleoside triphosphate. Reaction R05046 (RO07_24225, RO07_24530), as in step 2 of module M00126.
3. 2,5-Diaminopyrimidine nucleoside triphosphate => 2,5-Diamino-6-(5'-triphosphoryl-3',4'-trihydroxy-2'-oxopentyl)-amino-4-oxopyrimidine. Reaction R05048 (RO07_24225, RO07_24530), as in step 3 of module M00126.
4. 2,5-Diamino-6-(5'-triphosphoryl-3',4'-trihydroxy-2'-oxopentyl)-amino-4-oxopyrimidine => 7,8-Dihydroneopterin 3'-triphosphate. Reaction R04639 (RO07_24225, RO07_24530), as in step 4 of module M00126.
5. 7,8-Dihydroneopterin 3'-triphosphate => 6-Carboxy-5,6,7,8-tetrahydropterin. 7,8-Dihydroneopterin 3'-triphosphate + H2O <=> 6-Carboxy-5,6,7,8-tetrahydropterin + Acetaldehyde + Triphosphate (R09959, EC 4.1.2.50). Catalysed by 6-pyruvoyltetrahydropterin/6-carboxytetrahydropterin synthase: RO07_09275, RO07_10285.
6. 6-Carboxy-5,6,7,8-tetrahydropterin => 7-Carboxy-7-carbaguanine. 6-Carboxy-5,6,7,8-tetrahydropterin <=> 7-Carboxy-7-carbaguanine + Ammonia (R10002, EC 4.3.99.3). Catalysed by 7-carboxy-7-deazaguanine synthase: RO07_09270.
7. 7-Carboxy-7-carbaguanine => 7-Cyano-7-carbaguanine. 2 ATP + Ammonia + 7-Carboxy-7-carbaguanine <=> 2 AMP + 2 Diphosphate + 7-Cyano-7-carbaguanine (R09978, EC 6.3.4.20). Catalysed by 7-cyano-7-deazaguanine synthase: RO07_09265.
8. 7-Cyano-7-carbaguanine => 7-Aminomethyl-7-carbaguanine. 7-Aminomethyl-7-carbaguanine + 2 NADP+ <=> 7-Cyano-7-carbaguanine + 2 NADPH + 2 H+ (R07605, EC 1.7.1.13). Catalysed by 7-cyano-7-deazaguanine reductase: RO07_12520, RO07_19650.

Molybdenum cofactor biosynthesis, GTP => molybdenum cofactor (module M00880, complete in this genome)
1. GTP => (8S)-3',8-Cyclo-7,8-dihydroguanosine 5'-triphosphate. GTP + S-Adenosyl-L-methionine + Reduced acceptor <=> (8S)-3',8-Cyclo-7,8-dihydroguanosine 5'-triphosphate + 5'-Deoxyadenosine + L-Methionine + Acceptor (R09394, EC 4.1.99.22). Catalysed by GTP 3',8-cyclase: RO07_04250.
2. (8S)-3',8-Cyclo-7,8-dihydroguanosine 5'-triphosphate => Precursor Z. (8S)-3',8-Cyclo-7,8-dihydroguanosine 5'-triphosphate + H2O <=> Precursor Z + Diphosphate (R11372, EC 4.6.1.17). Catalysed by cyclic pyranopterin monophosphate synthase: RO07_01890.
3. Precursor Z => Molybdopterin. Precursor Z + 2 Thiocarboxy-[sulfur-carrier protein] <=> Molybdopterin + 2 Sulfur-carrier protein (R09395, EC 2.8.1.12). Catalysed by molybdopterin synthase catalytic subunit: RO07_19605.
4. Molybdopterin => Adenylated molybdopterin. ATP + Molybdopterin <=> Diphosphate + Adenylated molybdopterin (R09726, EC 2.7.7.75). Catalysed by molybdopterin adenylyltransferase: RO07_17370.
5. Adenylated molybdopterin => Molybdoenzyme molybdenum cofactor. Adenylated molybdopterin + Molybdate <=> Molybdoenzyme molybdenum cofactor + AMP + H2O (R09735, EC 2.10.1.1). Catalysed by molybdopterin molybdotransferase: RO07_04265, RO07_19595.

Further reactions
* GTP => 2,5-Diamino-6-(5-phospho-D-ribosylamino)pyrimidin-4(3H)-one. GTP + 4 H2O <=> Formate + 2,5-Diamino-6-(5-phospho-D-ribosylamino)pyrimidin-4(3H)-one + 2 Orthophosphate (R00425, EC 3.5.4.25). Catalysed by GTP cyclohydrolase II: RO07_16830; 3,4-dihydroxy 2-butanone 4-phosphate synthase / GTP cyclohydrolase II: RO07_14605.
* 7,8-Dihydroneopterin 3'-triphosphate => 6-Pyruvoyltetrahydropterin. 7,8-Dihydroneopterin 3'-triphosphate <=> 6-Pyruvoyltetrahydropterin + Triphosphate (R04286, EC 4.2.3.12). Catalysed by 6-pyruvoyltetrahydropterin/6-carboxytetrahydropterin synthase: RO07_09275, RO07_10285.
* 7,8-Dihydroneopterin => 7,8-Dihydroxanthopterin. 7,8-Dihydroneopterin + Oxygen <=> 7,8-Dihydroxanthopterin + Formate + Glycolaldehyde (R11037, EC 1.13.11.81). Catalysed by 7,8-dihydroneopterin aldolase/epimerase/oxygenase: RO07_09940.
* 7,8-Dihydroneopterin <=> 7,8-Dihydromonapterin (R11073, EC 5.1.99.8). Catalysed by 7,8-dihydroneopterin aldolase/epimerase/oxygenase: RO07_09940.
* Dihydrofolate <=> Folate. Dihydrofolate + NAD+ <=> Folate + NADH + H+ (R02235, EC 1.5.1.3). Catalysed by dihydrofolate reductase: RO07_17415.
* Folate => Tetrahydrofolate. Tetrahydrofolate + 2 NAD+ <=> Folate + 2 NADH + 2 H+ (R00937, EC 1.5.1.3). Catalysed by dihydrofolate reductase: RO07_17415.
* Tetrahydrofolate <=> THF-L-glutamate. ATP + Tetrahydrofolate + L-Glutamate <=> ADP + Orthophosphate + THF-L-glutamate (R00942, EC 6.3.2.17). Catalysed by dihydrofolate synthase / folylpolyglutamate synthase: RO07_18275.
* Folate => Tetrahydrofolate. Tetrahydrofolate + 2 NADP+ <=> Folate + 2 NADPH + 2 H+ (R00940, EC 1.5.1.3). Catalysed by dihydrofolate reductase: RO07_17415.
* Dihydrofolate <=> Folate. Dihydrofolate + NADP+ <=> Folate + NADPH + H+ (R02236, EC 1.5.1.3). Catalysed by dihydrofolate reductase: RO07_17415.
* Tetrahydrobiopterin => 4a-Hydroxytetrahydrobiopterin. L-Phenylalanine + Tetrahydrobiopterin + Oxygen <=> L-Tyrosine + 4a-Hydroxytetrahydrobiopterin (R07211, EC 1.14.16.1). Catalysed by phenylalanine-4-hydroxylase: RO07_08410.
* 4a-Hydroxytetrahydrobiopterin => Dihydrobiopterin. 4a-Hydroxytetrahydrobiopterin <=> Dihydrobiopterin + H2O (R04734, EC 4.2.1.96). Catalysed by 4a-hydroxytetrahydrobiopterin dehydratase: RO07_08415.
* 7,8-Dihydrobiopterin => Tetrahydrobiopterin. Tetrahydrobiopterin + NADP+ <=> 7,8-Dihydrobiopterin + NADPH + H+ (R11765, EC 1.5.1.3). Catalysed by dihydrofolate reductase: RO07_17415.
* Molybdoenzyme molybdenum cofactor => Guanylyl molybdenum cofactor. Molybdoenzyme molybdenum cofactor + GTP <=> Guanylyl molybdenum cofactor + Diphosphate (R11581, EC 2.7.7.77). Catalysed by molybdenum cofactor guanylyltransferase: RO07_04260.
* Molybdoenzyme molybdenum cofactor => Cytidylyl molybdenum cofactor. Molybdoenzyme molybdenum cofactor + CTP <=> Cytidylyl molybdenum cofactor + Diphosphate (R11582, EC 2.7.7.76). Catalysed by molybdenum cofactor cytidylyltransferase: RO07_12535.
* Chorismate => 4-Amino-4-deoxychorismate. Chorismate + L-Glutamine <=> 4-Amino-4-deoxychorismate + L-Glutamate (R01716, EC 2.6.1.85). Catalysed by para-aminobenzoate synthetase / 4-amino-4-deoxychorismate lyase: RO07_03495.
* 4-Amino-4-deoxychorismate => 4-Aminobenzoate. 4-Amino-4-deoxychorismate <=> 4-Aminobenzoate + Pyruvate (R05553, EC 4.1.3.38). Catalysed by para-aminobenzoate synthetase / 4-amino-4-deoxychorismate lyase: RO07_03495.
* THF-polyglutamate <=> THF-polyglutamate. ATP + THF-polyglutamate(n) + L-Glutamate <=> ADP + Orthophosphate + THF-polyglutamate(n+1) (R04241, EC 6.3.2.17). Catalysed by dihydrofolate synthase / folylpolyglutamate synthase: RO07_18275.

Modules complete in this genome
* Tetrahydrofolate biosynthesis, GTP => THF (M00126)
* Molybdenum cofactor biosynthesis, GTP => molybdenum cofactor (M00880)
* PreQ1 biosynthesis, GTP => 7-Aminomethyl-7-deazaguanine (M00988)
